L484_019008 targets
Morus notabilis, PlantRegMap

Method: promoter scan with the factor's binding motif, no further support

Genes with the motif in their promoter (239):
L484_000026, L484_000114, L484_000182, L484_000392, L484_000421, L484_000706, L484_000736, L484_000880, L484_000902, L484_000904, L484_000993, L484_000995, L484_001078, L484_001316, L484_001327, L484_001588, L484_001724, L484_001737, L484_001909, L484_001979, L484_002010, L484_002011, L484_002228, L484_002259, L484_002260,
L484_002310, L484_002319, L484_002560, L484_002631, L484_002843, L484_002921, L484_003031, L484_003058, L484_003077, L484_003086, L484_003198, L484_003272, L484_003392, L484_003449, L484_003485, L484_003645, L484_003816, L484_003942, L484_003964, L484_004009, L484_004050, L484_004126, L484_004213, L484_004309, L484_004437,
L484_004751, L484_004771, L484_004799, L484_004881, L484_004996, L484_005343, L484_005350, L484_005472, L484_005692, L484_005769, L484_005774, L484_005800, L484_006105, L484_006122, L484_006127, L484_006340, L484_006568, L484_006618, L484_006687, L484_006771, L484_006846, L484_006851, L484_006879, L484_006915, L484_007147,
L484_007206, L484_007590, L484_007662, L484_007675, L484_007712, L484_007725, L484_007988, L484_008028, L484_008077, L484_008088, L484_008137, L484_008195, L484_008386, L484_008437, L484_008496, L484_008767, L484_009009, L484_009023, L484_009070, L484_009071, L484_009125, L484_009647, L484_010197, L484_010505, L484_010549,
L484_010895, L484_011019, L484_011040, L484_011041, L484_011095, L484_011125, L484_011328, L484_011423, L484_011425, L484_011443, L484_011468, L484_011678, L484_011821, L484_012003, L484_012171, L484_012216, L484_012260, L484_012269, L484_012353, L484_012577, L484_012632, L484_013086, L484_013137, L484_013143, L484_013349,
L484_013469, L484_013745, L484_013760, L484_013854, L484_014049, L484_014130, L484_014148, L484_014499, L484_014704, L484_014706, L484_014707, L484_014823, L484_014957, L484_014964, L484_014966, L484_015236, L484_015280, L484_015660, L484_016036, L484_016451, L484_016452, L484_016457, L484_016459, L484_016553, L484_016677,
L484_016907, L484_016988, L484_017199, L484_017324, L484_017635, L484_017676, L484_017797, L484_017996, L484_018100, L484_018124, L484_018125, L484_018297, L484_018362, L484_018587, L484_018648, L484_018678, L484_018796, L484_018800, L484_018947, L484_019269, L484_019443, L484_019455, L484_019654, L484_019696, L484_019983,
L484_020062, L484_020167, L484_020176, L484_020249, L484_020387, L484_020388, L484_020534, L484_020818, L484_020894, L484_020948, L484_020964, L484_021106, L484_021172, L484_021182, L484_021300, L484_021517, L484_021657, L484_021809, L484_021822, L484_021911, L484_022079, L484_022164, L484_022373, L484_022590, L484_022592,
L484_022649, L484_023145, L484_023282, L484_023320, L484_023321, L484_023390, L484_023571, L484_023718, L484_024220, L484_024225, L484_024643, L484_024821, L484_024963, L484_024964, L484_025128, L484_025292, L484_025330, L484_025342, L484_025732, L484_025821, L484_026001, L484_026094, L484_026399, L484_026493, L484_026514,
L484_027012, L484_027013, L484_027034, L484_027357, L484_027361, L484_027624, L484_027756, L484_027770, L484_027813, L484_027907, L484_028004, L484_028091, Salutaridinol, TMV
